MapMan bin: RNA processing > mRNA sequestration > mRNA-binding regulatory factor (RBP45/47)
Species: Zostera marina
Database: MapMan bin assignment (PLAZA 5.0)
Identifier: 16.8.4
Parent bin: RNA processing > mRNA sequestration

Genes assigned to this bin (4):
- Zosma03g24710
- Zosma01g29370
- Zosma01g28270
- Zosma04g22020
